# Purine metabolism - Methanobrevibacter arboriphilus
KEGG pathway maro00230
Organism: Methanobrevibacter arboriphilus (Prokaryotes > Archaea > Methanobacteriota > Methanobrevibacter)
Projected from a reference pathway through KEGG orthologs, so not all of it need apply to this organism.
Only part of this genome's gene assignments is listed here.
Class: Metabolism > Nucleotide metabolism

Adenine ribonucleotide biosynthesis, IMP => ADP,ATP (module M00049, complete in this genome):
Step 1: IMP => N6-(1,2-Dicarboxyethyl)-AMP. GTP + IMP + L-Aspartate <=> GDP + Orthophosphate + N6-(1,2-Dicarboxyethyl)-AMP (R01135, EC 6.3.4.4). Catalysed by adenylosuccinate synthase: MarbSA_05090.
Step 2: N6-(1,2-Dicarboxyethyl)-AMP => AMP. N6-(1,2-Dicarboxyethyl)-AMP <=> Fumarate + AMP (R01083, EC 4.3.2.2). Catalysed by adenylosuccinate lyase: MarbSA_10840.
Step 3: AMP <=> ADP. ATP + AMP <=> 2 ADP (R00127, EC 2.7.4.3). Catalysed by adenylate kinase: MarbSA_06460; adenylate kinase: MarbSA_09980.
Step 4: ADP <=> ATP. ATP + NDP <=> ADP + Nucleoside triphosphate (R00331, EC 2.7.4.6). Catalysed by nucleoside-diphosphate kinase: MarbSA_20460.

De novo purine biosynthesis, PRPP + glutamine => IMP (module M00048, partly present):
Step 1: 5-Phospho-alpha-D-ribose 1-diphosphate + L-Glutamine => 5-Phosphoribosylamine. 5-Phosphoribosylamine + Diphosphate + L-Glutamate <=> L-Glutamine + 5-Phospho-alpha-D-ribose 1-diphosphate + H2O (R01072, EC 2.4.2.14). Catalysed by amidophosphoribosyltransferase: MarbSA_02600.
Step 2: 5-Phosphoribosylamine => 5'-Phosphoribosylglycinamide. ATP + 5-Phosphoribosylamine + Glycine <=> ADP + Orthophosphate + 5'-Phosphoribosylglycinamide (R04144, EC 6.3.4.13). Catalysed by phosphoribosylamine---glycine ligase: MarbSA_11790.
Step 3: 5'-Phosphoribosylglycinamide => 5'-Phosphoribosyl-N-formylglycinamide. Reaction R04325 or R06974.
Step 4: 5'-Phosphoribosyl-N-formylglycinamide => 2-(Formamido)-N1-(5'-phosphoribosyl)acetamidine. ATP + 5'-Phosphoribosyl-N-formylglycinamide + L-Glutamine + H2O <=> ADP + Orthophosphate + 2-(Formamido)-N1-(5'-phosphoribosyl)acetamidine + L-Glutamate (R04463, EC 6.3.5.3). Catalysed by phosphoribosylformylglycinamidine synthase subunit PurS: MarbSA_20060; phosphoribosylformylglycinamidine synthase subunit PurQ / glutaminase: MarbSA_20050; phosphoribosylformylglycinamidine synthase subunit PurL: MarbSA_12780.
Step 5: 2-(Formamido)-N1-(5'-phosphoribosyl)acetamidine => Aminoimidazole ribotide. ATP + 2-(Formamido)-N1-(5'-phosphoribosyl)acetamidine <=> ADP + Orthophosphate + Aminoimidazole ribotide (R04208, EC 6.3.3.1). Catalysed by phosphoribosylformylglycinamidine cyclo-ligase: MarbSA_15030.
Step 6: Aminoimidazole ribotide => 5-Carboxyamino-1-(5-phospho-D-ribosyl)imidazole. Reaction R07404.
Step 7: 5-Carboxyamino-1-(5-phospho-D-ribosyl)imidazole <=> 1-(5-Phospho-D-ribosyl)-5-amino-4-imidazolecarboxylate (R07405, EC 5.4.99.18). Catalysed by 5-(carboxyamino)imidazole ribonucleotide mutase: MarbSA_12250.
Step 8: 1-(5-Phospho-D-ribosyl)-5-amino-4-imidazolecarboxylate <=> 1-(5'-Phosphoribosyl)-5-amino-4-(N-succinocarboxamide)-imidazole. ATP + 1-(5-Phospho-D-ribosyl)-5-amino-4-imidazolecarboxylate + L-Aspartate <=> ADP + Orthophosphate + 1-(5'-Phosphoribosyl)-5-amino-4-(N-succinocarboxamide)-imidazole (R04591, EC 6.3.2.6). Catalysed by phosphoribosylaminoimidazole-succinocarboxamide synthase: MarbSA_20070.
Step 9: 1-(5'-Phosphoribosyl)-5-amino-4-(N-succinocarboxamide)-imidazole <=> 1-(5'-Phosphoribosyl)-5-amino-4-imidazolecarboxamide. 1-(5'-Phosphoribosyl)-5-amino-4-(N-succinocarboxamide)-imidazole <=> Fumarate + 1-(5'-Phosphoribosyl)-5-amino-4-imidazolecarboxamide (R04559, EC 4.3.2.2). Catalysed by adenylosuccinate lyase: MarbSA_10840.
Step 10: 1-(5'-Phosphoribosyl)-5-amino-4-imidazolecarboxamide => 1-(5'-Phosphoribosyl)-5-formamido-4-imidazolecarboxamide. Formate + ATP + 1-(5'-Phosphoribosyl)-5-amino-4-imidazolecarboxamide <=> ADP + Orthophosphate + 1-(5'-Phosphoribosyl)-5-formamido-4-imidazolecarboxamide (R06975, EC 6.3.4.23). Catalysed by 5-formaminoimidazole-4-carboxamide-1-(beta)-D-ribofuranosyl 5'-monophosphate synthetase: purP (MarbSA_08230).
Step 11: 1-(5'-Phosphoribosyl)-5-formamido-4-imidazolecarboxamide <=> IMP. IMP + H2O <=> 1-(5'-Phosphoribosyl)-5-formamido-4-imidazolecarboxamide (R01127, EC 3.5.4.10). Catalysed by IMP cyclohydrolase: MarbSA_16950.

Guanine ribonucleotide biosynthesis, IMP => GDP,GTP (module M00050, partly present):
Step 1: IMP => Xanthosine 5'-phosphate. IMP + NAD+ + H2O <=> Xanthosine 5'-phosphate + NADH + H+ (R01130, EC 1.1.1.205). Catalysed by IMP dehydrogenase: MarbSA_00390.
Step 2: Xanthosine 5'-phosphate => GMP. ATP + Xanthosine 5'-phosphate + Ammonia <=> AMP + Diphosphate + GMP (R01230, EC 6.3.5.2). Catalysed by GMP synthase (glutamine-hydrolysing): MarbSA_03600, MarbSA_03620. Alternatively: ATP + Xanthosine 5'-phosphate + L-Glutamine + H2O <=> AMP + Diphosphate + GMP + L-Glutamate (R01231, EC 6.3.5.2). Catalysed by GMP synthase (glutamine-hydrolysing): MarbSA_03600, MarbSA_03620.
Step 3: GMP <=> GDP. Reaction R00332.
Step 4: GDP <=> GTP. ATP + GDP <=> ADP + GTP (R00330, EC 2.7.4.6). Catalysed by nucleoside-diphosphate kinase: MarbSA_20460.

Further reactions:
* IMP => Inosine. IMP + H2O <=> Inosine + Orthophosphate (R01126, EC 3.1.3.5). Catalysed by 5'/3'-nucleotidase: MarbSA_11760.
* AMP => Adenosine. AMP + H2O <=> Adenosine + Orthophosphate (R00183, EC 3.1.3.5). Catalysed by 5'/3'-nucleotidase: MarbSA_11760.
* GMP => Guanosine. GMP + H2O <=> Guanosine + Orthophosphate (R01227, EC 3.1.3.5). Catalysed by 5'/3'-nucleotidase: MarbSA_11760.
* D-Ribose 5-phosphate => 5-Phospho-alpha-D-ribose 1-diphosphate. ATP + D-Ribose 5-phosphate <=> AMP + 5-Phospho-alpha-D-ribose 1-diphosphate (R01049, EC 2.7.6.1). Catalysed by ribose-phosphate pyrophosphokinase: MarbSA_19790.
* 1-(5'-Phosphoribosyl)-5-amino-4-imidazolecarboxamide <=> 5-Amino-4-imidazolecarboxyamide. 1-(5'-Phosphoribosyl)-5-amino-4-imidazolecarboxamide + Diphosphate <=> 5-Amino-4-imidazolecarboxyamide + 5-Phospho-alpha-D-ribose 1-diphosphate (R04378, EC 2.4.2.7). Catalysed by adenine phosphoribosyltransferase: MarbSA_13280.
* Adenine => Hypoxanthine. Adenine + H2O <=> Hypoxanthine + Ammonia (R01244, EC 3.5.4.2). Catalysed by adenine deaminase: ade (MarbSA_18450).
* dAMP <=> dADP. ATP + dAMP <=> ADP + dADP (R01547, EC 2.7.4.3). Catalysed by adenylate kinase: MarbSA_06460; adenylate kinase: MarbSA_09980.
* dADP <=> dATP. ATP + dADP <=> ADP + dATP (R01137, EC 2.7.4.6). Catalysed by nucleoside-diphosphate kinase: MarbSA_20460.
* dAMP <=> Deoxyadenosine. dAMP + H2O <=> Deoxyadenosine + Orthophosphate (R02088, EC 3.1.3.5). Catalysed by 5'/3'-nucleotidase: MarbSA_11760.
* AMP <=> Adenine. AMP + Diphosphate <=> Adenine + 5-Phospho-alpha-D-ribose 1-diphosphate (R00190, EC 2.4.2.7). Catalysed by adenine phosphoribosyltransferase: MarbSA_13280.
* Inosine <=> IMP. ATP + Inosine <=> ADP + IMP (R01131, EC 2.7.1.73). Catalysed by nucleoside kinase: MarbSA_13460.
* Xanthosine 5'-phosphate => Xanthosine. Xanthosine 5'-phosphate + H2O <=> Xanthosine + Orthophosphate (R02719, EC 3.1.3.5). Catalysed by 5'/3'-nucleotidase: MarbSA_11760.
* ATP => 3',5'-Cyclic AMP. ATP <=> 3',5'-Cyclic AMP + Diphosphate (R00089, EC 4.6.1.1). Catalysed by adenylate cyclase, class 2: MarbSA_10050.
* ATP => dATP. ATP + Formate <=> dATP + CO2 + H2O (R11634, EC 1.1.98.6). Catalysed by ribonucleoside-triphosphate reductase (formate): MarbSA_10770.
* GMP <=> Guanosine. ATP + Guanosine <=> ADP + GMP (R01228, EC 2.7.1.73). Catalysed by nucleoside kinase: MarbSA_13460.
* dGDP <=> dGTP. ATP + dGDP <=> ADP + dGTP (R01857, EC 2.7.4.6). Catalysed by nucleoside-diphosphate kinase: MarbSA_20460.
* dGTP => dGMP. dGTP + H2O <=> dGMP + Diphosphate (R01855, EC 3.6.1.-). Catalysed by XTP/dITP diphosphohydrolase: MarbSA_11610.
* dGMP <=> Deoxyguanosine. dGMP + H2O <=> Deoxyguanosine + Orthophosphate (R01968, EC 3.1.3.5). Catalysed by 5'/3'-nucleotidase: MarbSA_11760.
* N6-Succino-2-amino-2'-deoxyadenylate => dZMP. N6-Succino-2-amino-2'-deoxyadenylate <=> dZMP + Fumarate (R12851, EC 4.3.2.2). Catalysed by adenylosuccinate lyase: MarbSA_10840.
* dZDP => dZTP. dZDP + ATP <=> dZTP + ADP (R12853, EC 2.7.4.6). Catalysed by nucleoside-diphosphate kinase: MarbSA_20460.
* GTP => 3',5'-Cyclic GMP. GTP <=> 3',5'-Cyclic GMP + Diphosphate (R00434, EC 4.6.1.1). Catalysed by adenylate cyclase, class 2: MarbSA_10050.
* GTP => dGTP. GTP + Formate <=> dGTP + CO2 + H2O (R11633, EC 1.1.98.6). Catalysed by ribonucleoside-triphosphate reductase (formate): MarbSA_10770.
* IDP <=> ITP. ATP + IDP <=> ADP + ITP (R00722, EC 2.7.4.6). Catalysed by nucleoside-diphosphate kinase: MarbSA_20460.
* ITP => IMP. ITP + H2O <=> IMP + Diphosphate (R00720, EC 3.6.1.66). Catalysed by XTP/dITP diphosphohydrolase: MarbSA_11610.
* alpha-D-Ribose 1-phosphate <=> D-Ribose 5-phosphate (R01057, EC 5.4.2.2). Catalysed by phosphomannomutase / phosphoglucomutase: MarbSA_09610.
* XTP => Xanthosine 5'-phosphate. XTP + H2O <=> Xanthosine 5'-phosphate + Diphosphate (R02720, EC 3.6.1.66). Catalysed by XTP/dITP diphosphohydrolase: MarbSA_11610.
* dIDP <=> dITP. ATP + dIDP <=> ADP + dITP (R03530, EC 2.7.4.6). Catalysed by nucleoside-diphosphate kinase: MarbSA_20460.
* dITP => 2'-Deoxyinosine 5'-phosphate. dITP + H2O <=> 2'-Deoxyinosine 5'-phosphate + Diphosphate (R03531, EC 3.6.1.66). Catalysed by XTP/dITP diphosphohydrolase: MarbSA_11610.
* 3'-AMP => Adenosine. 3'-AMP + H2O <=> Adenosine + Orthophosphate (R01562, EC 3.1.3.6). Catalysed by 5'/3'-nucleotidase: MarbSA_11760.
* Guanosine 3'-phosphate => Guanosine. Guanosine 3'-phosphate + H2O <=> Guanosine + Orthophosphate (R02148, EC 3.1.3.6). Catalysed by 5'/3'-nucleotidase: MarbSA_11760.

Modules complete in this genome:
* Adenine ribonucleotide biosynthesis, IMP => ADP,ATP (M00049)
* PRPP biosynthesis, ribose-5P => PRPP (M00005)
